A KEGG organism pathway
Organism: Lacticaseibacillus huelsenbergensis (Prokaryotes > Bacteria > Bacilli > Lacticaseibacillus)
The steps and any description are KEGG's general ones. This genome's genes are matched to them by orthology.
Only part of this genome's gene assignments is listed here.

Reactions
* Acetyl-CoA => Acetoacetyl-CoA. 2 Acetyl-CoA <=> CoA + Acetoacetyl-CoA (R00238, EC 2.3.1.9). Catalysed by acetyl-CoA C-acetyltransferase: LHUE1_002815.
* Hydroxypyruvate => D-Glycerate. D-Glycerate + NAD+ <=> Hydroxypyruvate + NADH + H+ (R01388, EC 1.1.1.29). Catalysed by glycerate dehydrogenase: LHUE1_001030.
* Glycine => Ammonia. Glycine + Tetrahydrofolate + NAD+ <=> 5,10-Methylenetetrahydrofolate + Ammonia + CO2 + NADH + H+ (R01221, EC 1.4.1.27). Catalysed by dihydrolipoyl dehydrogenase: lpdA (LHUE1_002379).
* Glycolate <=> Glyoxylate. Glycolate + NAD+ <=> Glyoxylate + NADH + H+ (R00717, EC 1.1.1.29). Catalysed by glycerate dehydrogenase: LHUE1_001030.

The pathway described above: Glyoxylate and dicarboxylate metabolism - Lacticaseibacillus huelsenbergensis
KEGG pathway lhn00630
Class: Metabolism > Carbohydrate metabolism
